Galactose metabolism in Allostreptomyces psammosilenae

Class: Carbohydrate metabolism. Proteins placed by automatic annotation (unreviewed entries).

Member: galactokinase (EC 2.7.1.6). Genes: galK (FHU37_000911, A0A853A0P2)
  alpha-D-galactose + ATP = alpha-D-galactose 1-phosphate + ADP + H(+) [RHEA:13553]
Member: UDP-glucose--hexose-1-phosphate uridylyltransferase (EC 2.7.7.12). Genes: FHU37_000909 (A0A852ZNE0)
  alpha-D-galactose 1-phosphate + UDP-alpha-D-glucose = alpha-D-glucose 1-phosphate + UDP-alpha-D-galactose [RHEA:13989]
Member: UDP-glucose 4-epimerase (EC 5.1.3.2). Genes: FHU37_000910 (A0A852ZR46), FHU37_004310 (A0A852ZZV0)
  UDP-alpha-D-glucose = UDP-alpha-D-galactose [RHEA:22168]
